Lipoprotein biosynthesis (signal peptide cleavage) in Limnobaculum zhutongyuii

Class: Protein modification. Proteins placed by automatic annotation (unreviewed entries).

Other members. Genes: lspA (EKN56_14160, A0A411WMW3)
